# Protein homeostasis > proteolysis > serine-type peptidase activities > S8-class protease (subtilisin) families > protease (SBT2)

Organism: Arabidopsis thaliana
Source: MapMan bin assignment (PLAZA 5.0)

Genes assigned to this bin (6):
- ALE1 (PA-domain containing subtilase family protein)
- AT5G44530 (Subtilase family protein)
- AT4G30020 (PA-domain containing subtilase family protein)
- SLP3 (subtilisin-like serine protease 3)
- AT4G20430 (Subtilase family protein)
- AT1G30600 (Subtilase family protein)

Identifier: 19.4.2.1.2
Parent bin: Protein homeostasis > proteolysis > serine-type peptidase activities > S8-class protease (subtilisin) families
